Organism: Clavispora lusitaniae ATCC 42720. Proteins placed by automatic annotation (unreviewed entries).

Other members. Genes: CLUG_01560 (C4Y028), CLUG_02404 (C4Y432)

Pathway: selenocysteinyl-tRNA(Sec) biosynthesis (aminoacyl-trna biosynthesis) in Clavispora lusitaniae ATCC 42720.
